# Biotin metabolism - Nodularia spumigena
KEGG pathway nsp00780
Organism: Nodularia spumigena (Prokaryotes > Bacteria > Cyanobacteriota > Nodularia)
Genes are placed on KEGG's reference pathway by orthology. The organism may not use every step.
Class: Metabolism > Metabolism of cofactors and vitamins

Pimeloyl-ACP biosynthesis, BioC-BioH pathway, malonyl-ACP => pimeloyl-ACP (module M00572, partly present):
1) Malonyl-[acyl-carrier protein] => Malonyl-[acp] methyl ester. Reaction R09543. No gene is listed for this step.
2) Malonyl-[acp] methyl ester => 3-Ketoglutaryl-[acp] methyl ester. Malonyl-[acp] methyl ester + Malonyl-[acyl-carrier protein] <=> 3-Ketoglutaryl-[acp] methyl ester + CO2 + Acyl-carrier protein (R10115, EC 2.3.1.179). Catalysed by 3-oxoacyl-[acyl-carrier-protein] synthase II: fabF (BMF81_04147).
3) 3-Ketoglutaryl-[acp] methyl ester => 3-Hydroxyglutaryl-[acp] methyl ester. Reaction R10116. No gene is listed for this step.
4) 3-Hydroxyglutaryl-[acp] methyl ester => Enoylglutaryl-[acp] methyl ester. 3-Hydroxyglutaryl-[acp] methyl ester <=> Enoylglutaryl-[acp] methyl ester + H2O (R10117, EC 4.2.1.59). Catalysed by 3-hydroxyacyl-[acyl-carrier-protein] dehydratase: fabZ (BMF81_01588).
5) Enoylglutaryl-[acp] methyl ester => Glutaryl-[acp] methyl ester. Enoylglutaryl-[acp] methyl ester + NADPH + H+ <=> Glutaryl-[acp] methyl ester + NADP+ (R10118, EC 1.3.1.10). Catalysed by enoyl-[acyl-carrier protein] reductase I: fabI (BMF81_03105).
6) Glutaryl-[acp] methyl ester => 3-Ketopimeloyl-[acp] methyl ester. Glutaryl-[acp] methyl ester + Malonyl-[acyl-carrier protein] <=> 3-Ketopimeloyl-[acp] methyl ester + CO2 + Acyl-carrier protein (R10119, EC 2.3.1.179). Catalysed by 3-oxoacyl-[acyl-carrier-protein] synthase II: fabF.
7) 3-Ketopimeloyl-[acp] methyl ester => 3-Hydroxypimeloyl-[acp] methyl ester. Reaction R10120. No gene is listed for this step.
8) 3-Hydroxypimeloyl-[acp] methyl ester => Enoylpimeloyl-[acp] methyl ester. 3-Hydroxypimeloyl-[acp] methyl ester <=> Enoylpimeloyl-[acp] methyl ester + H2O (R10121, EC 4.2.1.59). Catalysed by 3-hydroxyacyl-[acyl-carrier-protein] dehydratase: fabZ.
9) Enoylpimeloyl-[acp] methyl ester => Pimeloyl-[acyl-carrier protein] methyl ester. Enoylpimeloyl-[acp] methyl ester + NADPH + H+ <=> Pimeloyl-[acyl-carrier protein] methyl ester + NADP+ (R10122, EC 1.3.1.10). Catalysed by enoyl-[acyl-carrier protein] reductase I: fabI.
10) Pimeloyl-[acyl-carrier protein] methyl ester => Pimeloyl-[acyl-carrier protein]. Reaction R09725. No gene is listed for this step.

Further reactions:
- Dethiobiotin => Biotin. Dethiobiotin + Sulfur donor + 2 S-Adenosyl-L-methionine + 2 e- + 2 H+ <=> Biotin + 2 L-Methionine + 2 5'-Deoxyadenosine (R01078, EC 2.8.1.6). Catalysed by biotin synthase: bioB (BMF81_03664).
- 8-Amino-7-oxononanoate => 8-Amino-7-(carboxyamino)nonanoate. 8-Amino-7-oxononanoate + Protein lysine + CO2 <=> 8-Amino-7-(carboxyamino)nonanoate + [Protein]-(S)-2-amino-6-oxohexanoate (R12935, EC 2.6.1.121). Catalysed by 8-amino-7-oxononanoate carboxylating dehydrogenase: BMF81_02251.
